# Cell cycle organisation > cytokinesis > cell-plate formation > SNARE cell-plate vesicle fusion complex > Qc-SNARE component SYP71

Organism: Olea europaea
Source: MapMan bin assignment (PLAZA 5.0)

Genes assigned to this bin (5):
- Oeu035134.1
- Oeu001259.1
- Oeu059980.1
- Oeu005894.1
- Oeu001346.1

Identifier: 13.4.2.3.3
Parent bin: Cell cycle organisation > cytokinesis > cell-plate formation > SNARE cell-plate vesicle fusion complex
